676708942 targets
Sisymbrium irio, PlantRegMap

Method: promoter motif matches that lie in conserved elements or pass the FunTFBS conservation filter

Targets with a functional binding site (FunTFBS) (40):
676714290, 676721030, 676721130, 676723742, 676726056, 676726156, 676727880, 676730612, 676730614, 676738034, 676738408, 676738826, 676739868, 676740272, 676743188, 676743352, 676743716, 676744006, 676746668, 676746720, 676751250, 676753248, 676754850, 676756728, 676756802,
676762702, 676769160, 676770962, 676773756, 676773800, 676773802, 676777130, 676781640, 676781900, 676781916, 676782036, 676784106, 676787272, 676788520, 676789426

Targets with a motif in a conserved element (172):
676709252, 676709344, 676710030, 676710060, 676710088, 676710946, 676710976, 676712756, 676713248, 676714754, 676715284, 676717832, 676717972, 676718018, 676718058, 676718298, 676718300, 676718570, 676719170, 676719476, 676720644, 676720924, 676721142, 676721256, 676721664,
676721722, 676722756, 676723070, 676723108, 676723302, 676723304, 676723384, 676724576, 676725568, 676726654, 676726862, 676726866, 676727034, 676727190, 676727192, 676727542, 676727968, 676728256, 676728638, 676729002, 676729206, 676729658, 676729662, 676730004, 676730442,
676730762, 676730828, 676730954, 676731750, 676732108, 676732110, 676732508, 676732578, 676733480, 676734380, 676734674, 676735028, 676735428, 676735438, 676735712, 676736130, 676736132, 676736962, 676737218, 676737318, 676738162, 676738240, 676738290, 676740642, 676740814,
676741000, 676741464, 676741724, 676742442, 676742450, 676742502, 676742844, 676742868, 676742970, 676743386, 676743458, 676743532, 676744248, 676745258, 676745716, 676745886, 676745908, 676746060, 676746768, 676748206, 676749514, 676749516, 676751196, 676751246, 676751388,
676751390, 676751760, 676751790, 676751948, 676752002, 676752070, 676752560, 676752870, 676753082, 676753142, 676753272, 676753392, 676753394, 676753558, 676754144, 676754384, 676754758, 676754864, 676755324, 676755516, 676755534, 676755546, 676755892, 676756756, 676757006,
676757148, 676757150, 676758994, 676759118, 676759194, 676759268, 676759506, 676760586, 676761222, 676762006, 676762492, 676763022, 676763044, 676764596, 676764702, 676765006, 676765198, 676765224, 676765468, 676765718, 676766260, 676769768, 676770318, 676771710, 676771754,
676772404, 676772856, 676773418, 676773620, 676773806, 676775078, 676776970, 676779348, 676780852, 676781088, 676781308, 676781334, 676782362, 676785534, 676786174, 676786594, 676787446, 676789198, 676789200, 676789274, 676790266, 676794532
